Organism: Oryza sativa ssp. japonica
Source: MapMan bin assignment (PLAZA 5.0)

Genes assigned to this bin (38):
LOC9269485 LOC9269586 Os12g0225900 LOC9266153 LOC4351819 LOC4340486 LOC4350217 LOC4330458 LOC4338383 LOC4351925 LOC4349382 LOC4341019 Os04g0490100 LOC4326355 Os01g0237750 LOC4340487 LOC4351816 LOC4326148 LOC4329684 LOC4336283 LOC4347279 LOC4340490 LOC4331289 LOC4345439 LOC4342458
LOC4326149 LOC4331066 LOC4340485 LOC4351817 LOC4351926 LOC107279822 LOC112938296 OsOPR10 LOC4351932 LOC4351818 LOC4340484 LOC112936094 Os04g0443750

MapMan bin: Enzyme classification > EC_1 oxidoreductases > EC_1.3 oxidoreductase acting on CH-CH group of donor
Identifier: 50.1.3
Parent bin: Enzyme classification > EC_1 oxidoreductases
